EMBL GEMs Myxococcus stipitatus DSM 14675: Nitrogen metabolism
Organism: Myxococcus stipitatus DSM 14675
8 reactions and 5 genes.
The model file names no subsystems; reactions are grouped by the subsystem or pathway that their identifiers have in BiGG, VMH, KEGG or MetaCyc, so a group may be only a fragment of its pathway.

reaction | equation | compartment | EC | gene rule | PMID
Allantoinase | Allantoin + H2O -> Allantoate + H+ | cytosol | 3.5.2.5 | WP_015346964.1 | -
GLYCL 2 | CO2 + 5,10-Methylenetetrahydrofolate + NADH + Ammonium -> Glycine + NAD+ + 5,6,7,8-Tetrahydrofolate | cytosol | 2.1.2.10 | WP_015349075.1 | -
Carboxylic acid dissociation | CO2 + H2O <-> Carbonic acid | cytosol | - | WP_015350778.1 or WP_015350779.1 | -
Nitrate reductase (Menaquinol-8) (periplasm) | Menaquinol 8 [cytosol] + Nitrate [periplasm] -> Menaquinone 8 [cytosol] + H2O [periplasm] + Nitrite [periplasm] | several | 1.7.99.4 | - | -
Nitrite Reductase (Ubiquinole-8, periplasm) | 3 Ubiquinol-8 [cytosol] + 2 H+ [periplasm] + Nitrite [periplasm] -> 3 Ubiquinone-8 [cytosol] + 2 H2O [periplasm] + Ammonium [periplasm] | several | - | - | -
Nitrite Reductase (Menaquinole-8, periplasm) | 3 Menaquinol 8 [cytosol] + 2 H+ [periplasm] + Nitrite [periplasm] -> 3 Menaquinone 8 [cytosol] + 2 H2O [periplasm] + Ammonium [periplasm] | several | - | - | -
Nitrite reductase (cytochrome) periplasmic | 8 H+ + Nitrite + 6 Periplasmic cytochromes c type - reduced -> 2 H2O + Ammonium + 6 Periplasmic cytochromes c type oxidized | periplasm | - | WP_015351334.1 | -
Ureidoglycolate hydrolase | 2 H+ + H2O + (-)-Ureidoglycolate -> CO2 + Glyoxylate + 2 Ammonium | cytosol | 3.5.3.19 | - | -